cxcr2
Organism: Danio rerio

Ligands in cell-cell communication lists:
1. cxcl18b: listed by CellChatDB; CXCL signalling; secreted signaling; KEGG: mmu04060
2. cxcl20: listed by CellChatDB; CXCL signalling; secreted signaling; KEGG: mmu04060
3. cxcl8a: listed by ConnectomeDB2025; inferred from the human pair; PMID 1379593, 8137938, 9373270, 10188995, 8550564, 8702798, 8940121, 23904157, 9260277, 9692902, 10593335, 17197447
4. cxcl8b.1: listed by ConnectomeDB2025; inferred from the human pair; PMID 8137938, 9373270, 8195702
5. cxcl8b.3: listed by ConnectomeDB2025; inferred from the human pair; PMID 10188995, 1379593, 15282370, 17197447, 1840701, 8137938, 8940121, 11511101, 8626516, 8702798
6. mif: listed by ConnectomeDB2025; inferred from the human pair; PMID 17435771